Organism: Polynucleobacter asymbioticus QLW-P1DMWA-1. Proteins placed by automatic annotation (unreviewed entries).

Member: molybdopterin synthase (EC 2.8.1.12). Genes: Pnuc_0442 (A4SVZ8)
  2 [molybdopterin-synthase sulfur-carrier protein]-C-terminal-Gly-aminoethanethioate + cyclic pyranopterin phosphate + H2O = molybdopterin + 2 [molybdopterin-synthase sulfur-carrier protein]-C-terminal Gly-Gly + 2 H(+) [RHEA:26333]
Member: molybdopterin adenylyltransferase (EC 2.7.7.75). Genes: Pnuc_0526 (A4SW82)
  molybdopterin + ATP + H(+) = adenylyl-molybdopterin + diphosphate [RHEA:31331]
Member: molybdopterin molybdotransferase (EC 2.10.1.1). Genes: Pnuc_0386 (A4SVU2), Pnuc_0440 (A4SVZ6)
  adenylyl-molybdopterin + molybdate = Mo-molybdopterin + AMP + H(+) [RHEA:35047]
Member: GTP 3',8-cyclase (EC 4.1.99.22). Genes: moaA (Pnuc_0388, A4SVU4)
  GTP + AH2 + S-adenosyl-L-methionine = (8S)-3',8-cyclo-7,8-dihydroguanosine 5'-triphosphate + 5'-deoxyadenosine + L-methionine + A + H(+) [RHEA:49576]

Pathway: molybdopterin biosynthesis (cofactor biosynthesis) in Polynucleobacter asymbioticus QLW-P1DMWA-1.
